Organism: Plasmodium falciparum

Inferred computationally, by protein orthology, from the curated human pathway; names of forms and residue numbers follow that pathway's proteins.

Steps:

1. ARV1 transports CHOL from ER membrane to plasma membrane
Reaction: CHOL [endoplasmic reticulum membrane] => CHOL [plasma membrane]
Catalyst: ARV1 (PF3D7_1011300) [endoplasmic reticulum membrane], sterol transfer activity
Where:
  CHOL = cholesterol
References, PMID: 12145310, 11063737

Members (sub-pathways included) (2): PF3D7_1011300, PF3D7_1128400

Pathway: Cholesterol biosynthesis
Reactome R-PFA-191273; GO: cholesterol biosynthetic process (GO:0006695)

Part of: Metabolism of steroids
Sub-pathways:
- Lanosterol biosynthesis

References, PMID: 11969204, 3524618, 12668600, 1390320, 16054061